Organism: Limnovirga soli. Proteins placed by automatic annotation (unreviewed entries).

Sub-pathway: L-homocysteine from O-succinyl-L-homoserine
Step 1 of 1. Genes: metZ (GD597_20075, A0A8J8FH45)
  O-succinyl-L-homoserine + hydrogen sulfide = L-homocysteine + succinate [RHEA:27826]

Sub-pathway: L-homoserine from L-aspartate
Step 1 of 3: aspartate kinase (EC 2.7.2.4). Genes: GD597_09925 (A0A8J8FFN4), GD597_17735 (A0A8J8JUR6)
  L-aspartate + ATP = 4-phospho-L-aspartate + ADP [RHEA:23776]
Step 1 of 3: aspartate kinase (EC 2.7.2.4); homoserine dehydrogenase (EC 1.1.1.3). Genes: thrA (GD597_07150, A0A8J8FC02)
  L-aspartate + ATP = 4-phospho-L-aspartate + ADP [RHEA:23776]
  L-homoserine + NAD(+) = L-aspartate 4-semialdehyde + NADH + H(+) [RHEA:15757]
  L-homoserine + NADP(+) = L-aspartate 4-semialdehyde + NADPH + H(+) [RHEA:15761]
Step 2 of 3: aspartate-semialdehyde dehydrogenase (EC 1.2.1.11). Genes: asd (GD597_11010, A0A8J8FE19)
  L-aspartate 4-semialdehyde + phosphate + NADP(+) = 4-phospho-L-aspartate + NADPH + H(+) [RHEA:24284]
Step 3 of 3: homoserine dehydrogenase (EC 1.1.1.3). Genes: GD597_12690 (A0A8J8FEN0)
  L-homoserine + NADP(+) = L-aspartate 4-semialdehyde + NADPH + H(+) [RHEA:15761]

Sub-pathway: L-methionine from L-homocysteine (MetH route)
Step 1 of 1: methionine synthase (EC 2.1.1.13). Genes: metH (GD597_08915, A0A8J8JR80)
  (6S)-5-methyl-5,6,7,8-tetrahydrofolate + L-homocysteine = (6S)-5,6,7,8-tetrahydrofolate + L-methionine [RHEA:11172]

Sub-pathway: O-acetyl-L-homoserine from L-homoserine
Step 1 of 1: homoserine O-acetyltransferase (EC 2.3.1.31). Genes: metX (GD597_12695, A0A8J8FDZ4)
  L-homoserine + acetyl-CoA = O-acetyl-L-homoserine + CoA [RHEA:13701]

Pathway: L-methionine biosynthesis via de novo pathway (amino-acid biosynthesis) in Limnovirga soli.
